AGORA2 Acidobacterium ailaaui PMMR2: Phenylalanine metabolism
Organism: Acidobacterium ailaaui PMMR2
13 reactions and 12 genes.

1. 3-deoxy-D-arabino-heptulosonate 7-phosphate synthetase, EC 4.1.2.15
   D-Erythrose 4-phosphate + H2O + Phosphoenolpyruvate → 2-Dehydro-3-deoxy-D-arabino-heptonate 7-phosphate + phosphate  (cytosol)
   Genes: (N655_RS0103925 or N655_RS0102050) and unknown gene and N655_RS0111885
   MetaNetX MNXR1486

2. 3-dehydroquinate synthase, EC 4.2.3.4
   2-Dehydro-3-deoxy-D-arabino-heptonate 7-phosphate → 3-Dehydroquinate + phosphate  (cytosol)
   Genes: N655_RS0115655
   MetaNetX MNXR1594

3. 3-dehydroquinate dehydratase, irreversible, EC 4.2.1.10
   3-Dehydroquinate → 3-Dehydroshikimate + H2O  (cytosol)
   Genes: N655_RS18415
   MetaNetX MNXR55233

4. shikimate dehydrogenase, EC 1.1.1.25
   3-Dehydroshikimate + H+ + NADPH ⇌ NADP+ + Shikimate  (cytosol)
   Genes: N655_RS18415
   MetaNetX MNXR55917

5. shikimate kinase, EC 2.7.1.71
   ATP + Shikimate → ADP + H+ + Shikimate 5-phosphate  (cytosol)
   MetaNetX MNXR4842

6. 3-phosphoshikimate 1-carboxyvinyltransferase, EC 2.5.1.19
   Phosphoenolpyruvate + Shikimate 5-phosphate ⇌ 5-O-(1-Carboxyvinyl)-3-phosphoshikimate + phosphate  (cytosol)
   Genes: N655_RS0111580
   MetaNetX MNXR4464

7. chorismate synthase, EC 4.2.3.5
   5-O-(1-Carboxyvinyl)-3-phosphoshikimate → chorismate + phosphate  (cytosol)
   Genes: N655_RS0102540
   MetaNetX MNXR1160

8. L-Phenylalanine,tetrahydrobiopterin:oxygen oxidoreductase, EC 1.14.16.1
   O2 + L-phenylalanine + 5,6,7,8-tetrahydrobiopterin → 6,7-dihydrobiopterin + H2O + L-tyrosine  (cytosol)
   Genes: N655_RS0112580
   MetaNetX MNXR83662

9. Phenylalanine Transaminase, EC 2.6.1.1, 2.6.1.42, 2.6.1.5, 2.6.1.57, 2.6.1.58, 2.6.1.9
   2-Oxoglutarate + L-phenylalanine ⇌ L-glutamate + keto-phenylpyruvate  (cytosol)
   Genes: unknown gene and N655_RS0106180
   Rhea 25155; KEGG R00694; MetaNetX MNXR102631

10. Phenylpyruvate:Oxygen Oxidoreductase (Hydroxylating, Decarboxylating), EC 1.13.11.27
   O2 + keto-phenylpyruvate → 2-Hydroxyphenylacetate + CO2  (cytosol)
   Genes: N655_RS0112560
   Rhea 31110; KEGG R01372; MetaNetX MNXR103126

11. L-Phenylalanine, Tetrahydrobiopterin:Oxygen Oxidoreductase (4-Hydroxylating)
   O2 + L-phenylalanine + 5,6,7,8-tetrahydrobiopterin → 4a-hydroxytetrahydrobiopterin + L-tyrosine  (cytosol)
   Genes: N655_RS0112580
   Rhea 15904; KEGG R01518; MetaNetX MNXR102633

12. L-Phenylalanine Carboxy-Lyase, EC 4.1.1.28, 4.1.1.53
   H+ + L-phenylalanine → CO2 + 2-phenylethanamine  (cytosol)
   Genes: N655_RS0111125
   Rhea 19720; KEGG R00699; MetaNetX MNXR102650

13. prephenate dehydratase, EC 4.2.1.51
   H+ + Prephenate → CO2 + H2O + keto-phenylpyruvate  (cytosol)
   Genes: N655_RS0112355
   MetaNetX MNXR4404